CDP-diacylglycerol biosynthesis in Pseudolysinimonas yzui

Class: Phospholipid metabolism. Proteins placed by automatic annotation (unreviewed entries).

Sub-pathway: CDP-diacylglycerol from sn-glycerol 3-phosphate
Step 3 of 3: phosphatidate cytidylyltransferase (EC 2.7.7.41). Genes: GCM10011600_03630 (A0A8J3GN91)
  a 1,2-diacyl-sn-glycero-3-phosphate + CTP + H(+) = a CDP-1,2-diacyl-sn-glycerol + diphosphate [RHEA:16229]
